A KEGG organism pathway
Organism: Shewanella acanthi (Prokaryotes > Bacteria > other Gammaproteobacteria > Shewanella)
Genes are placed on KEGG's reference pathway by orthology. The organism may not use every step.
Only part of this genome's gene assignments is listed here.

[Reaction sequence 1 (genes listed for only part of it)]
(1) Palmitoyl-CoA => trans-Hexadec-2-enoyl-CoA. Reaction R01279.
(2) trans-Hexadec-2-enoyl-CoA <=> (S)-3-Hydroxyhexadecanoyl-CoA. (S)-3-Hydroxyhexadecanoyl-CoA <=> trans-Hexadec-2-enoyl-CoA + H2O (R04738, EC 4.2.1.17). Catalysed by 3-hydroxyacyl-CoA dehydrogenase / enoyl-CoA hydratase / 3-hydroxybutyryl-CoA epimerase: fadJ (K0H61_06295); 3-hydroxyacyl-CoA dehydrogenase / enoyl-CoA hydratase / 3-hydroxybutyryl-CoA epimerase / enoyl-CoA isomerase: fadB (K0H61_00070).
(3) (S)-3-Hydroxyhexadecanoyl-CoA <=> 3-Oxopalmitoyl-CoA. (S)-3-Hydroxyhexadecanoyl-CoA + NAD+ <=> 3-Oxopalmitoyl-CoA + NADH + H+ (R04737, EC 1.1.1.35). Catalysed by 3-hydroxyacyl-CoA dehydrogenase / enoyl-CoA hydratase / 3-hydroxybutyryl-CoA epimerase: fadJ; 3-hydroxyacyl-CoA dehydrogenase / enoyl-CoA hydratase / 3-hydroxybutyryl-CoA epimerase / enoyl-CoA isomerase: fadB.
(4) 3-Oxopalmitoyl-CoA <=> Tetradecanoyl-CoA + Acetyl-CoA. Tetradecanoyl-CoA + Acetyl-CoA <=> CoA + 3-Oxopalmitoyl-CoA (R03991, EC 2.3.1.16). Catalysed by acetyl-CoA acyltransferase: fadA (K0H61_00065), fadI (K0H61_06290).
(5) Tetradecanoyl-CoA => trans-Tetradec-2-enoyl-CoA. Reaction R03990.
(6) trans-Tetradec-2-enoyl-CoA <=> (S)-3-Hydroxytetradecanoyl-CoA. (S)-3-Hydroxytetradecanoyl-CoA <=> trans-Tetradec-2-enoyl-CoA + H2O (R04740, EC 4.2.1.17). Catalysed by 3-hydroxyacyl-CoA dehydrogenase / enoyl-CoA hydratase / 3-hydroxybutyryl-CoA epimerase: fadJ; 3-hydroxyacyl-CoA dehydrogenase / enoyl-CoA hydratase / 3-hydroxybutyryl-CoA epimerase / enoyl-CoA isomerase: fadB.
(7) (S)-3-Hydroxytetradecanoyl-CoA <=> 3-Oxotetradecanoyl-CoA. (S)-3-Hydroxytetradecanoyl-CoA + NAD+ <=> 3-Oxotetradecanoyl-CoA + NADH (R04739, EC 1.1.1.35). Catalysed by 3-hydroxyacyl-CoA dehydrogenase / enoyl-CoA hydratase / 3-hydroxybutyryl-CoA epimerase: fadJ; 3-hydroxyacyl-CoA dehydrogenase / enoyl-CoA hydratase / 3-hydroxybutyryl-CoA epimerase / enoyl-CoA isomerase: fadB.
(8) 3-Oxotetradecanoyl-CoA <=> Lauroyl-CoA + Acetyl-CoA. Lauroyl-CoA + Acetyl-CoA <=> CoA + 3-Oxotetradecanoyl-CoA (R03858, EC 2.3.1.16). Catalysed by acetyl-CoA acyltransferase: fadA, fadI.
(9) Lauroyl-CoA => 2-trans-Dodecenoyl-CoA. Reaction R03857.
(10) 2-trans-Dodecenoyl-CoA <=> (S)-3-Hydroxydodecanoyl-CoA. (S)-3-Hydroxydodecanoyl-CoA <=> 2-trans-Dodecenoyl-CoA + H2O (R04170, EC 4.2.1.17). Catalysed by 3-hydroxyacyl-CoA dehydrogenase / enoyl-CoA hydratase / 3-hydroxybutyryl-CoA epimerase: fadJ; 3-hydroxyacyl-CoA dehydrogenase / enoyl-CoA hydratase / 3-hydroxybutyryl-CoA epimerase / enoyl-CoA isomerase: fadB.
(11) (S)-3-Hydroxydodecanoyl-CoA <=> 3-Oxododecanoyl-CoA. (S)-3-Hydroxydodecanoyl-CoA + NAD+ <=> 3-Oxododecanoyl-CoA + NADH + H+ (R04741, EC 1.1.1.35). Catalysed by 3-hydroxyacyl-CoA dehydrogenase / enoyl-CoA hydratase / 3-hydroxybutyryl-CoA epimerase: fadJ; 3-hydroxyacyl-CoA dehydrogenase / enoyl-CoA hydratase / 3-hydroxybutyryl-CoA epimerase / enoyl-CoA isomerase: fadB.
(12) 3-Oxododecanoyl-CoA <=> Decanoyl-CoA + Acetyl-CoA. Decanoyl-CoA + Acetyl-CoA <=> CoA + 3-Oxododecanoyl-CoA (R04742, EC 2.3.1.16). Catalysed by acetyl-CoA acyltransferase: fadA, fadI.
(13) Decanoyl-CoA => trans-Dec-2-enoyl-CoA. Reaction R04754.
(14) trans-Dec-2-enoyl-CoA <=> (S)-Hydroxydecanoyl-CoA. (S)-Hydroxydecanoyl-CoA <=> trans-Dec-2-enoyl-CoA + H2O (R04744, EC 4.2.1.17). Catalysed by 3-hydroxyacyl-CoA dehydrogenase / enoyl-CoA hydratase / 3-hydroxybutyryl-CoA epimerase: fadJ; 3-hydroxyacyl-CoA dehydrogenase / enoyl-CoA hydratase / 3-hydroxybutyryl-CoA epimerase / enoyl-CoA isomerase: fadB.
(15) (S)-Hydroxydecanoyl-CoA <=> 3-Oxodecanoyl-CoA. Reaction R04743.
(16) 3-Oxodecanoyl-CoA <=> Octanoyl-CoA + Acetyl-CoA. Octanoyl-CoA + Acetyl-CoA <=> CoA + 3-Oxodecanoyl-CoA (R03778, EC 2.3.1.16). Catalysed by acetyl-CoA acyltransferase: fadA, fadI.
(17) Octanoyl-CoA => trans-Oct-2-enoyl-CoA. Reaction R03777.
(18) trans-Oct-2-enoyl-CoA <=> (S)-3-Hydroxyoctanoyl-CoA. (S)-3-Hydroxyoctanoyl-CoA <=> trans-Oct-2-enoyl-CoA + H2O (R04746, EC 4.2.1.17). Catalysed by 3-hydroxyacyl-CoA dehydrogenase / enoyl-CoA hydratase / 3-hydroxybutyryl-CoA epimerase: fadJ; 3-hydroxyacyl-CoA dehydrogenase / enoyl-CoA hydratase / 3-hydroxybutyryl-CoA epimerase / enoyl-CoA isomerase: fadB.
(19) (S)-3-Hydroxyoctanoyl-CoA <=> 3-Oxooctanoyl-CoA. (S)-3-Hydroxyoctanoyl-CoA + NAD+ <=> 3-Oxooctanoyl-CoA + NADH + H+ (R04745, EC 1.1.1.35). Catalysed by 3-hydroxyacyl-CoA dehydrogenase / enoyl-CoA hydratase / 3-hydroxybutyryl-CoA epimerase: fadJ; 3-hydroxyacyl-CoA dehydrogenase / enoyl-CoA hydratase / 3-hydroxybutyryl-CoA epimerase / enoyl-CoA isomerase: fadB.
(20) 3-Oxooctanoyl-CoA <=> Hexanoyl-CoA + Acetyl-CoA. Hexanoyl-CoA + Acetyl-CoA <=> CoA + 3-Oxooctanoyl-CoA (R04747, EC 2.3.1.16). Catalysed by acetyl-CoA acyltransferase: fadA, fadI.
(21) Hexanoyl-CoA => trans-Hex-2-enoyl-CoA. Reaction R04751.
(22) trans-Hex-2-enoyl-CoA <=> (S)-Hydroxyhexanoyl-CoA. (S)-Hydroxyhexanoyl-CoA <=> trans-Hex-2-enoyl-CoA + H2O (R04749, EC 4.2.1.17). Catalysed by 3-hydroxyacyl-CoA dehydrogenase / enoyl-CoA hydratase / 3-hydroxybutyryl-CoA epimerase: fadJ; 3-hydroxyacyl-CoA dehydrogenase / enoyl-CoA hydratase / 3-hydroxybutyryl-CoA epimerase / enoyl-CoA isomerase: fadB.
(23) (S)-Hydroxyhexanoyl-CoA <=> 3-Oxohexanoyl-CoA. (S)-Hydroxyhexanoyl-CoA + NAD+ <=> 3-Oxohexanoyl-CoA + NADH + H+ (R04748, EC 1.1.1.35). Catalysed by 3-hydroxyacyl-CoA dehydrogenase / enoyl-CoA hydratase / 3-hydroxybutyryl-CoA epimerase: fadJ; 3-hydroxyacyl-CoA dehydrogenase / enoyl-CoA hydratase / 3-hydroxybutyryl-CoA epimerase / enoyl-CoA isomerase: fadB.
(24) 3-Oxohexanoyl-CoA <=> Butanoyl-CoA + Acetyl-CoA. Acetyl-CoA + Butanoyl-CoA <=> CoA + 3-Oxohexanoyl-CoA (R01177, EC 2.3.1.16, 2.3.1.9). Catalysed by acetyl-CoA C-acetyltransferase: K0H61_11640; acetyl-CoA acyltransferase: fadA, fadI.
(25) Butanoyl-CoA => Crotonoyl-CoA. Reaction R01175.
(26) Crotonoyl-CoA <=> (S)-3-Hydroxybutanoyl-CoA. (S)-3-Hydroxybutanoyl-CoA <=> Crotonoyl-CoA + H2O (R03026, EC 4.2.1.17). Catalysed by 3-hydroxyacyl-CoA dehydrogenase / enoyl-CoA hydratase / 3-hydroxybutyryl-CoA epimerase: fadJ; 3-hydroxyacyl-CoA dehydrogenase / enoyl-CoA hydratase / 3-hydroxybutyryl-CoA epimerase / enoyl-CoA isomerase: fadB.
(27) (S)-3-Hydroxybutanoyl-CoA <=> Acetoacetyl-CoA. (S)-3-Hydroxybutanoyl-CoA + NAD+ <=> Acetoacetyl-CoA + NADH + H+ (R01975, EC 1.1.1.35). Catalysed by 3-hydroxyacyl-CoA dehydrogenase / enoyl-CoA hydratase / 3-hydroxybutyryl-CoA epimerase: fadJ; 3-hydroxyacyl-CoA dehydrogenase / enoyl-CoA hydratase / 3-hydroxybutyryl-CoA epimerase / enoyl-CoA isomerase: fadB.
(28) Acetoacetyl-CoA <=> Acetyl-CoA. 2 Acetyl-CoA <=> CoA + Acetoacetyl-CoA (R00238, EC 2.3.1.16, 2.3.1.9). Catalysed by acetyl-CoA C-acetyltransferase: K0H61_11640; acetyl-CoA acyltransferase: fadA, fadI.

[Further reactions]
* Hexadecanoic acid <=> Palmitoyl-CoA. ATP + Hexadecanoic acid + CoA <=> AMP + Palmitoyl-CoA + Diphosphate (R01280, EC 6.2.1.3). Catalysed by long-chain-fatty-acid---CoA ligase: K0H61_00320, fadD (K0H61_10010), K0H61_13690, K0H61_16070.
* (S)-3-Hydroxybutanoyl-CoA <=> (R)-3-Hydroxybutanoyl-CoA (R03276, EC 5.1.2.3). Catalysed by 3-hydroxyacyl-CoA dehydrogenase / enoyl-CoA hydratase / 3-hydroxybutyryl-CoA epimerase: fadJ; 3-hydroxyacyl-CoA dehydrogenase / enoyl-CoA hydratase / 3-hydroxybutyryl-CoA epimerase / enoyl-CoA isomerase: fadB.
* cis,cis-3,6-Dodecadienoyl-CoA <=> trans,cis-Lauro-2,6-dienoyl-CoA (R04756, EC 5.3.3.8). Catalysed by 3-hydroxyacyl-CoA dehydrogenase / enoyl-CoA hydratase / 3-hydroxybutyryl-CoA epimerase / enoyl-CoA isomerase: fadB.
* Primary alcohol <=> Aldehyde. Primary alcohol + NAD+ <=> Aldehyde + NADH + H+ (R00623, EC 1.1.1.1). Catalysed by alcohol dehydrogenase: yiaY (K0H61_12285).

This pathway is Fatty acid degradation - Shewanella acanthi.
KEGG pathway sach00071
Class: Metabolism > Lipid metabolism

[Modules complete in this genome]
* beta-Oxidation, acyl-CoA synthesis (M00086)
* beta-Oxidation (M00087)
